Integrated stress response (ISR) signaling pathway - Rhodoferax saidenbachensis
KEGG pathway rsb04156
Organism: Rhodoferax saidenbachensis (Prokaryotes > Bacteria > Betaproteobacteria > Rhodoferax)
Projected from a reference pathway through KEGG orthologs, so not all of it need apply to this organism.
Only part of this genome's gene assignments is listed here.
Class: Cellular Processes > Cell growth and death

Genes
* RS694_18020: molecular chaperone HtpG [K04079]
